A KEGG organism pathway
Organism: Eleftheria terrae (Prokaryotes > Bacteria > Betaproteobacteria > Eleftheria)
Projected from a reference pathway through KEGG orthologs, so not all of it need apply to this organism.

## Reactions
* UDP-glucose <=> UDP-glucuronate. UDP-glucose + H2O + 2 NAD+ <=> UDP-glucuronate + 2 NADH + 2 H+ (R00286, EC 1.1.1.22). Catalysed by UDPglucose 6-dehydrogenase: N7L95_20555.
* D-Xylulose <=> D-Xylulose 5-phosphate. ATP + D-Xylulose <=> ADP + D-Xylulose 5-phosphate (R01639, EC 2.7.1.17). Catalysed by xylulokinase: N7L95_00385, xylB (N7L95_03365).
* Pectin => Pectate. Pectin + n H2O <=> n Methanol + Pectate (R02362, EC 3.1.1.11). Catalysed by pectinesterase: N7L95_18410.
* D-Glucose 1-phosphate => UDP-glucose. UTP + D-Glucose 1-phosphate <=> Diphosphate + UDP-glucose (R00289, EC 2.7.7.9). Catalysed by UTP--glucose-1-phosphate uridylyltransferase: N7L95_07605, galU (N7L95_07715).
* D-Xylose => D-Xylonolactone. D-Xylose + NAD+ <=> D-Xylonolactone + NADH + H+ (R01429, EC 1.1.1.175). Catalysed by D-xylose 1-dehydrogenase: N7L95_12730.
* 2,5-Dioxopentanoate => 2-Oxoglutarate. 2,5-Dioxopentanoate + NAD+ + H2O <=> 2-Oxoglutarate + NADH + H+ (R11768, EC 1.2.1.-). Catalysed by alpha-ketoglutaric semialdehyde dehydrogenase: N7L95_03320, N7L95_12715.
* D-Xylose <=> D-Xylulose (R01432, EC 5.3.1.5). Catalysed by xylose isomerase: xylA (N7L95_03370).
* Pectate => 4-(4-Deoxy-alpha-D-gluc-4-enuronosyl)-D-galacturonate. Pectate <=> 4-(4-Deoxy-alpha-D-gluc-4-enuronosyl)-D-galacturonate + Pectate (R02361, EC 4.2.2.2). Catalysed by pectate lyase: N7L95_12030, N7L95_18405, N7L95_28205; pectate lyase: N7L95_26980.
* 4-(4-Deoxy-alpha-D-gluc-4-enuronosyl)-D-galacturonate => 5-Dehydro-4-deoxy-D-glucuronate. 4-(4-Deoxy-alpha-D-gluc-4-enuronosyl)-D-galacturonate <=> 2 5-Dehydro-4-deoxy-D-glucuronate (R04382, EC 4.2.2.6). Catalysed by oligogalacturonide lyase: N7L95_05280.
* 5-Dehydro-4-deoxy-D-glucuronate <=> (4S)-4,6-Dihydroxy-2,5-dioxohexanoate (R04383, EC 5.3.1.17). Catalysed by 4-deoxy-L-threo-5-hexosulose-uronate ketol-isomerase: kduI (N7L95_05310).
* Digalacturonate => 4-Deoxy-L-threo-hex-4-enopyranuronate. Digalacturonate <=> 4-Deoxy-L-threo-hex-4-enopyranuronate + D-Galacturonate (R13198, EC 4.2.2.6). Catalysed by oligogalacturonide lyase: N7L95_05280.
* 4-Deoxy-L-threo-hex-4-enopyranuronate <=> 5-Dehydro-4-deoxy-D-glucuronate (R13196, EC 4.2.99.25). Catalysed by unsaturated pyranuronate lyase: N7L95_05315.
* 2-Dehydro-3-deoxy-D-gluconate <=> (4S)-4,6-Dihydroxy-2,5-dioxohexanoate. 2-Dehydro-3-deoxy-D-gluconate + NAD+ <=> (4S)-4,6-Dihydroxy-2,5-dioxohexanoate + NADH + H+ (R01542, EC 1.1.1.127). Catalysed by 2-dehydro-3-deoxy-D-gluconate 5-dehydrogenase: kduD (N7L95_05305).
* D-Ribulose 5-phosphate <=> D-Xylulose 5-phosphate (R01529, EC 5.1.3.1). Catalysed by ribulose-phosphate 3-epimerase: rpe (N7L95_17320), rpe (N7L95_24935).
* D-Arabitol <=> D-Xylulose. D-Arabitol + NAD+ <=> D-Xylulose + NADH + H+ (R05604, EC 1.1.1.11). Catalysed by D-arabinitol 4-dehydrogenase: N7L95_14675.

## Compounds on the reference map, across all species
Pyruvate; 2-Oxoglutarate; UDP-glucose; D-Glucose 1-phosphate; Glycerone phosphate; Glycerol; UDP-glucuronate; D-Xylose; D-Glucuronate; D-Ribulose 5-phosphate; 2-Dehydro-3-deoxy-D-gluconate; D-Arabinose; D-Xylulose 5-phosphate; L-Arabinose; Glycolaldehyde; D-Ribulose; D-Xylulose; L-Xylulose; D-Galacturonate; Xylitol; 2,5-Dioxopentanoate; Pectate; Ribitol; D-Lyxose; D-Xylonate; L-Ribulose; D-Mannonate; L-Arabitol; D-Tagaturonate; 3-Dehydro-L-gulonate; Pectin; CDP-ribitol; L-Gulonate; D-Altronate; D-Fructuronate; D-Ribitol 5-phosphate; L-Ribulose 5-phosphate; L-Lyxose; D-Arabitol; D-Xylonolactone; Digalacturonate; L-Glyceraldehyde; D-Xylono-1,4-lactone; beta-D-Glucuronoside; L-Xylulose 5-phosphate; 2-Dehydro-3-deoxy-D-xylonate; 5-Dehydro-4-deoxy-D-glucuronate; (4S)-4,6-Dihydroxy-2,5-dioxohexanoate; (4R,5S)-4,5,6-Trihydroxy-2,3-dioxohexanoate; D-Glucuronate 1-phosphate; L-Xylonate; L-Lyxonate; 4-(4-Deoxy-alpha-D-gluc-4-enuronosyl)-D-galacturonate; L-Xylulose 1-phosphate; 3-Dehydro-L-gulonate 6-phosphate; L-Galactonate; 2-Dehydro-3-deoxy-L-galactonate; 3,6-Anhydro-alpha-L-galactopyranose; 3,6-Anhydro-L-galactonate; D-Ribulose 1-phosphate; 4-Deoxy-L-threo-hex-4-enopyranuronate

The pathway described above: Pentose and glucuronate interconversions - Eleftheria terrae
KEGG pathway etb00040
Class: Metabolism > Carbohydrate metabolism

## Related pathways
* Glycolysis / Gluconeogenesis; Citrate cycle (TCA cycle); Pentose phosphate pathway; Galactose metabolism; Ascorbate and aldarate metabolism; Amino sugar and nucleotide sugar metabolism; Glycerolipid metabolism; Inositol phosphate metabolism; Riboflavin metabolism
